Organism: Melopsittacus undulatus. Proteins placed by automatic annotation (unreviewed entries).

Sub-pathway: 5-phospho-alpha-D-ribose 1-diphosphate from D-ribose 5-phosphate (route I)
Step 1 of 1: ribose-phosphate diphosphokinase (EC 2.7.6.1). Genes: LOC101879602 (A0A8C6IUM7)
  D-ribose 5-phosphate + ATP = 5-phospho-alpha-D-ribose 1-diphosphate + AMP + H(+) [RHEA:15609]

Not placed at a step:
Other members. Genes: LOC101870113 (A0A8C6JPC2)

Pathway: 5-phospho-alpha-D-ribose 1-diphosphate biosynthesis (metabolic intermediate biosynthesis) in Melopsittacus undulatus.
